Cell cycle organisation > DNA replication > elongation > DNA polymerase epsilon complex > non-catalytic component Dpb4
Brassica oleracea, MapMan bin assignment (PLAZA 5.0)

Identifier: 13.2.3.3.3
Parent bin: Cell cycle organisation > DNA replication > elongation > DNA polymerase epsilon complex

Genes assigned to this bin (2):
- BolC3t15529H
- BolC4t23910H
